One subsystem of 2060068.4 (emmamglass/ProbioticsAndWomensHealth), a genome-scale metabolic model of Chimaeribacter coloradensis: 10 reactions and 17 genes.
The model file names no subsystems; reactions are grouped by the subsystem or pathway that their identifiers have in BiGG, VMH, KEGG or MetaCyc, so a group may be only a fragment of its pathway.
Gene identifiers with a prefix, such as zga:ZOBELLIA_1046, appear to be sequence matches in KEGG and can belong to other species.

1. 3-Hydroxypropionyl-CoA hydro-lyase, EC 4.2.1.116, 4.2.1.17
   3-Hydroxypropanoyl-CoA <-> H2O + Acrylyl-CoA  (cytosol)
   Genes: zga:ZOBELLIA_1046 or dex:HWD60_13890 or smaf:D781_3165 or smac:SMDB11_4358

2. Propanoyl-Coa:(Acceptor) 2,3-Oxidoreductase, EC 1.3.99.3
   Acrylyl-CoA + FADH2 -> FAD + Propionyl-CoA  (cytosol)
   Genes: psey:GU243_03785 or boz:DBV39_08730

3. 3-aminopropanal:NAD+ oxidoreductase, EC 1.2.1.-, 1.2.1.19, 1.2.1.3
   3-Aminopropanal + H2O + NAD <-> NADH + 2 H+ + beta-Alanine  (cytosol)
   Genes: gqu:AWC35_03900 or sld:T261_0279 or epe:CI789_18740

4. Pantoate:Beta-Alanine Ligase (Amp-Forming), EC 6.3.2.1
   beta-Alanine + Pantoate + ATP -> PPi + AMP + 2 H+ + PAN  (cytosol)
   Genes: sply:Q5A_021150

5. 3-Aminopropanoate:2-oxoglutarate aminotransferase, EC 2.6.1.19, 2.6.1.55
   2-Oxoglutarate + beta-Alanine <-> 3-Oxopropanoate + L-Glutamate  (cytosol)
   Genes: cmw:AFK63_19745 or erwi:GN242_08300

6. Beta-Alanine--Pyruvate Aminotransferase, EC 2.6.1.18
   L-Alanine + 3-Oxopropanoate <-> Pyruvate + beta-Alanine  (cytosol)
   Genes: pdis:D8B20_20610

7. 3-Oxopropanoate:NAD+ oxidoreductase (decarboxylating,, EC 1.2.1.18, 1.2.1.27
   NAD + CoA + 3-Oxopropanoate <-> NADH + CO2 + Acetyl-CoA  (cytosol)
   Genes: pdis:D8B20_20615 or sfj:SAMEA4384070_4621

8. 3-Oxopropanoate:NADP+ oxidoreductase (decarboxylating,, EC 1.2.1.18
   NADP + CoA + 3-Oxopropanoate <-> NADPH + CO2 + Acetyl-CoA  (cytosol)
   Genes: pdis:D8B20_20615 or sfj:SAMEA4384070_4621

9. Malonyl-CoA Decarboxylase, EC 4.1.1.9
   H+ + Malonyl-CoA -> CO2 + Acetyl-CoA  (cytosol)
   Genes: sme:SMa0151

10. L-Aspartate 1-Carboxy-Lyase (Beta-Alanine-Forming), EC 4.1.1.11, 4.1.1.15
   L-Aspartate + H+ -> beta-Alanine + CO2  (cytosol)
   Genes: sof:NCTC11214_02630

Genes: zga:ZOBELLIA_1046, dex:HWD60_13890, smaf:D781_3165, smac:SMDB11_4358, sply:Q5A_021150, cmw:AFK63_19745, erwi:GN242_08300, psey:GU243_03785, boz:DBV39_08730, gqu:AWC35_03900, sld:T261_0279, epe:CI789_18740, pdis:D8B20_20610, pdis:D8B20_20615, sfj:SAMEA4384070_4621, sme:SMa0151, sof:NCTC11214_02630

Subsystem: beta-Alanine metabolism